Organism: Sandaracinobacteroides saxicola. Proteins placed by automatic annotation (unreviewed entries).

Sub-pathway: adenosylcobalamin from cob(II)yrinate a,c-diamide
Step 2 of 7: corrinoid adenosyltransferase (EC 2.5.1.17). Genes: H3309_14755 (A0A7G5IMX6)
  2 cob(II)yrinate a,c diamide + reduced [electron-transfer flavoprotein] + 2 ATP = 2 adenosylcob(III)yrinate a,c-diamide + 2 triphosphate + oxidized [electron-transfer flavoprotein] + 3 H(+) [RHEA:11528]
  2 cob(II)alamin + reduced [electron-transfer flavoprotein] + 2 ATP = 2 adenosylcob(III)alamin + 2 triphosphate + oxidized [electron-transfer flavoprotein] + 3 H(+) [RHEA:28671]

Pathway: adenosylcobalamin biosynthesis (cofactor biosynthesis) in Sandaracinobacteroides saxicola.
